Alginate biosynthesis in Chromatocurvus halotolerans

Class: Glycan biosynthesis. Proteins placed by automatic annotation (unreviewed entries).

Other members. Genes: EV688_11410 (A0A4R2KNX2)
